Pathway: Toluene degradation - Nocardiopsis exhalans
KEGG pathway nex00623
Organism: Nocardiopsis exhalans (Prokaryotes > Bacteria > Actinomycetota > Nocardiopsis)
The steps and any description are KEGG's general ones. This genome's genes are matched to them by orthology.
Class: Metabolism > Xenobiotics biodegradation and metabolism

Reactions
- Benzaldehyde => Benzoate. Benzaldehyde + NAD+ + H2O <=> Benzoate + NADH + H+ (R01419, EC 1.2.1.28). Catalysed by benzaldehyde dehydrogenase (NAD): NE857_17535.
- 3-Hydroxybenzaldehyde => 3-Hydroxybenzoate. 3-Hydroxybenzaldehyde + NAD+ + H2O <=> 3-Hydroxybenzoate + NADH + H+ (R07667, EC 1.2.1.28). Catalysed by benzaldehyde dehydrogenase (NAD): NE857_17535.
- 4-Hydroxybenzaldehyde => 4-Hydroxybenzoate. 4-Hydroxybenzaldehyde + NAD+ + H2O <=> 4-Hydroxybenzoate + NADH + H+ (R01293, EC 1.2.1.28). Catalysed by benzaldehyde dehydrogenase (NAD): NE857_17535.
- 3-Chloro-2-methyldienelactone => 3-Chloro-2-methylmaleylacetate. 3-Chloro-2-methyldienelactone + H2O <=> 3-Chloro-2-methylmaleylacetate (R09220, EC 3.1.1.45). Catalysed by carboxymethylenebutenolidase: NE857_03920.
- 2-Chloro-5-methyl-cis-dienelactone => 2-Chloro-5-methylmaleylacetate. 2-Chloro-5-methyl-cis-dienelactone + H2O <=> 2-Chloro-5-methylmaleylacetate (R09222, EC 3.1.1.45). Catalysed by carboxymethylenebutenolidase: NE857_03920.
